# Acarbose and validamycin biosynthesis - Dietzia cinnamea
KEGG pathway dcd00525
Organism: Dietzia cinnamea (Prokaryotes > Bacteria > Actinomycetota > Dietzia)
Genes are placed on KEGG's reference pathway by orthology. The organism may not use every step.
Only part of this genome's gene assignments is listed here.
Class: Metabolism > Biosynthesis of other secondary metabolites

Reactions:
  D-Glucose 1-phosphate => dTDP-glucose. dTTP + D-Glucose 1-phosphate <=> Diphosphate + dTDP-glucose (R02328, EC 2.7.7.24). Catalysed by glucose-1-phosphate thymidylyltransferase: rfbA (VYL96_12425).
  dTDP-glucose => dTDP-4-oxo-6-deoxy-D-glucose. dTDP-glucose <=> dTDP-4-oxo-6-deoxy-D-glucose + H2O (R06513, EC 4.2.1.46). Catalysed by dTDP-glucose 4,6-dehydratase: rfbB (VYL96_12430).
